Organism: Desulfovibrio subterraneus. Proteins placed by automatic annotation (unreviewed entries).

Member: pyruvate, water dikinase (EC 2.7.9.2). Genes: DSM101010T_09920 (A0A7J0BFX8), DSM101010T_09700 (A0A7J0BHM4), DSM101010T_22240 (A0A7J0BJQ0), DSM101010T_32310 (A0A7J0BMG0), DSM101010T_32340 (A0A7J0BMI8), DSM101010T_35310 (A0A7J0BNB0), DSM101010T_35360 (A0A7J0BPG5)
  pyruvate + ATP + H2O = phosphoenolpyruvate + AMP + phosphate + 2 H(+) [RHEA:11364]
Member: triose-phosphate isomerase (EC 5.3.1.1). Genes: tpiA (DSM101010T_22710, A0A7J0BJL8)
  D-glyceraldehyde 3-phosphate = dihydroxyacetone phosphate [RHEA:18585]

Pathway: gluconeogenesis (carbohydrate biosynthesis) in Desulfovibrio subterraneus.
